anthocyanin biosynthesis

Organism: Prunus persica
Source: PpersicaCyc enzyme list, placed on PMN pathways by enzyme name (computationally predicted pathway/genome database)

Identifier: PWY-5125
Synonyms: cyanidin 3-O-glucoside biosynthesis
Pathway class: Anthocyanin Biosynthesis
Linked pathways: leucopelargonidin and leucocyanidin biosynthesis; (2R,3S,4S)-leucopelargonidin -> leucopelargonidin and leucocyanidin biosynthesis; (2R,3S,4S)-leucocyanidin -> leucopelargonidin and leucocyanidin biosynthesis
Evidence in the reference record: experimental
References: PMID 11130659, 14561507, 16084717, 15282635, 12828368, 11960739, 11820759, 14552794, 16106293, 11796114, 16494872, 10074715, 11316805, 12240335, 15647808, 15807784, 8819318, 11743081, 3970546, 16464150, 15882656, 12586894, 10938372, 14675436, 11117881, 12789508, 15860424

Summary (from the reference record of this pathway):
General background: Anthocyanins are water-soluble, secondary plant products that constitute a major subgroup (about 15 to 20%) of flavonoids. Almost all vascular plants possess basic anthocyanins such as pelargonidin-3-O-glucoside and cyaniding-3-O-glucoside (this pathway) responsible for the red to magenta coloration of flowers and fruits and delphinidin-3-O-glucoside (anthocyanin biosynthesis (delphinidin 3-O-glucoside)) introducing blue tones to the floral organs of plants [PMID 11130659]. Anthocyanins play important roles as pigments of flowers and fruits in numerous plants across the plant kingdom to attract insects for pollination and act as protectants against UV-B irradiation [PMID 14561507]. They also exhibit anti-oxidant activities and therefore may serve as potential anticancer [PMID 16084717] and anti-arteriosclerosis compounds in human health [PMID 15282635] [PMID 12828368] [PMID 11960739]. Anthocyanines constitute biological active metabolites that also modulate inter-species relationships being intimately connected with the co-existence of plants with, e.g. insects, mammals, and birds [PMID 11820759]. About the pathway: Enzymes: The crucial step in this pathway is the oxidation of leucoanthocyanidins to generate respective cyanidins. Despite of intensive research over the last years (e.g. [PMID 14552794] [PMID 16106293]) this enzymatic step is still not completely understood and requires further study. Anthocyanidin synthase (ANS), a 2-oxoglutarate iron-dependent oxygenase, catalyzes the penultimate step in the biosynthesis of the anthocyanin class of flavonoids [PMID 11796114]. Anthocyanidin synthase catalyzes the in vitro conversion of leucoanthocyanidins to dihydroflavonol and flavonol intermediates (cis- and trans-isoforms) and to a minor degree anthocyanidins. In addition, (+)-catechin was found to be accepted by the ANS forming a 4,4-dimer of the oxidized (+)-catechin [PMID 16494872]. The formation of colored anthocyanidins such as pelargonidin and cyanidin from colorless leucoanthocyanidins (leucopelargonidin, leucocyanidin) was detected by the ANS-catalyzed reaction in the presence of ferrous ion, 2-oxoglutarate and ascorbate, being followed by acidification with HCI [PMID 10074715]. It has been shown that recombinant ANSs from several model plant species, snapdragon, petunia, torenia, and maize, catalyze the formation of anthocyanidins in vitro through a 2-oxoglutarate-dependent oxidation of corresponding leucoanthocyanidins [PMID 11316805]. Assuming that the site of initial oxidation is the same for anthocyanidin and dihydroflavonol formation, evidence is presented for initial oxidation at the C-3 position of the flavonoid C-ring and for two bifurcating steps during catalysis by anthocyanidin synthase [PMID 12240335]. It is assumed that the anthocyanidin synthase proceeds via stereospecific hydroxylation at the C-3 atom of the leucocyanidins which furthermore spontaneously dehydrate and finally form stable isomers, i.e. anthocyanidin pseudobase (3-flaven-2,3-diol). The other enzyme of the pathway, UDPG: flavonoid 3-O-glucosyltransferase (3-UGT) is considered as a final enzyme necessary for producing the earliest stable anthocyanin molecules in plant cells. Glucosylation is one of the most prominent modifications of compounds involved in plant secondary metabolism and often represents final steps within a pathway [PMID 15647808]. Flavonoid 3-O-glucosyltransferases catalyzing red to magenta colored anthocyanins have been identified in many plant genera such as Arabidopsis [PMID 15807784] and Gentiana [PMID 8819318]. Regulation: The flavonoid biosynthetic pathway belongs to one of the most intensely studied areas of plant secondary metabolism [PMID 11743081] and provides probably the best-investigated regulatory system in plants [PMID 15860424]. It has long been suggested that enzymes involved in the phenylpropanoid and flavonoid pathweay form multienzyme complexes that channel substrates towards required metabolic routes and entail a complex regulation [PMID 3970546]. Anthocyanin and proanthocyanin biosynthesis is basically regulated by transcription factors with MYB or helix-loop-helix (HLH) domains and a WD40 protein. Those proteins are able to mutually interact in response to the demand of the plant resulting in the activation of corresponding structural pigmentation genes [PMID 16464150] [PMID 15882656] [PMID 12586894]. Little is known so far what regulates the regulators, but light and plant hormones have been established to be central to the expression of anthocyanin biosynthetic genes [PMID 16464150]. Transport: Anthocyanins are known to be accumulated in vacuoles where the acidic environment finally causes the alteration from colorless to colored pigments. A growing body of evidence specifies that flavonoid synthesis takes place in the cytoplasm indicating that a transport step is involved in the overall biosynthesis scheme [PMID 16464150]. Genes encoding glutathione S-transferases (GST's) linked to the sequestration of anthocyanins into the tonoplast have been found in Petunia (AN9) [PMID 10938372], carnation [PMID 12789508] and Arabidopsis (TT19) [PMID 14675436]. Besides transporters that bind to certain anthocyanins and carry them to the vacuole special intravacuolar bodies, i.e. anthocyanic vacuolar inclusions (AVIs) have been found to be involved in the transport and/or accumulation of anthocyanins. They appear to serve as anthocyanin traps concentrating the pigments (preferentially anthocyanidin 3,5-diglycosides) to a proteinaceous matrix [PMID 11117881].

Reaction steps:
1. a (2R,3S,4S)-leucoanthocyanidin + 2-oxoglutarate + dioxygen => a (4S)- 2,3-dehydroflavan-3,4-diol + succinate + CO2 + H2O (EC 1.14.20.4; RXN-18348)
   enzyme: anthocyanidin synthase, encoded by Prupe.6G278400, Prupe.5G086700, Prupe.3G183300
2. a (4S)- 2,3-dehydroflavan-3,4-diol + H+ => an anthocyanidin with a 3-hydroxy group + H2O (RXN-18349; spontaneous)
3. UDP-α-D-glucose + an anthocyanidin with a 3-hydroxy group => an anthocyanidin-3-O-β-D-glucoside + UDP + H+ (EC 2.4.1.115; 2.4.1.115-RXN)
   enzyme: anthocyanidin 3-O-glucosyltransferase, encoded by Prupe.2G324700, Prupe.7G149200, Prupe.7G149100, Prupe.3G184900, Prupe.1G091200, Prupe.3G184800

Genes (9): Prupe.6G278400, Prupe.5G086700, Prupe.3G183300, Prupe.2G324700, Prupe.7G149200, Prupe.7G149100, Prupe.3G184900, Prupe.1G091200, Prupe.3G184800
